Pathway: One carbon pool by folate - Staphylococcus felis
KEGG pathway sfq00670
Organism: Staphylococcus felis (Prokaryotes > Bacteria > Bacilli > Staphylococcus)
The steps and any description are KEGG's general ones. This genome's genes are matched to them by orthology.
Only part of this genome's gene assignments is listed here.
Class: Metabolism > Metabolism of cofactors and vitamins

C1-unit interconversion, prokaryotes (module M00140, complete in this genome):
1) Tetrahydrofolate <=> 5,10-Methylenetetrahydrofolate. 5,10-Methylenetetrahydrofolate + Glycine + H2O <=> Tetrahydrofolate + L-Serine (R00945, EC 2.1.2.1). Catalysed by glycine hydroxymethyltransferase: C7J90_00240.
2) 5,10-Methylenetetrahydrofolate <=> 5,10-Methenyltetrahydrofolate. 5,10-Methylenetetrahydrofolate + NADP+ <=> 5,10-Methenyltetrahydrofolate + NADPH (R01220, EC 1.5.1.5). Catalysed by methylenetetrahydrofolate dehydrogenase (NADP+) / methenyltetrahydrofolate cyclohydrolase: C7J90_07120.
3) 5,10-Methenyltetrahydrofolate <=> 10-Formyltetrahydrofolate. 5,10-Methenyltetrahydrofolate + H2O <=> 10-Formyltetrahydrofolate + H+ (R01655, EC 3.5.4.9). Catalysed by methylenetetrahydrofolate dehydrogenase (NADP+) / methenyltetrahydrofolate cyclohydrolase: C7J90_07120.
4) 10-Formyltetrahydrofolate <=> Tetrahydrofolate. Tetrahydrofolate + Formate + ATP <=> ADP + Orthophosphate + 10-Formyltetrahydrofolate (R00943, EC 6.3.4.3). Catalysed by formate--tetrahydrofolate ligase: C7J90_10190.

Betaine biosynthesis, choline => betaine (module M00555, complete in this genome):
1) Choline => Betaine aldehyde. Choline + Acceptor <=> Betaine aldehyde + Reduced acceptor (R01025, EC 1.1.99.1). Catalysed by choline dehydrogenase: betA (C7J90_04250).
2) Betaine aldehyde => Betaine. Betaine aldehyde + NAD+ + H2O <=> Betaine + NADH + 2 H+ (R02565, EC 1.2.1.8). Catalysed by betaine-aldehyde dehydrogenase: betB (C7J90_04245). Alternatively: Betaine aldehyde + NADP+ + H2O <=> Betaine + NADPH + 2 H+ (R02566, EC 1.2.1.8). Catalysed by betaine-aldehyde dehydrogenase: betB.

Further reactions:
L-Cystathionine => L-Cysteine. L-Cystathionine + H2O <=> L-Cysteine + Ammonia + 2-Oxobutanoate (R01001, EC 4.4.1.1). Catalysed by cystathionine gamma-lyase / homocysteine desulfhydrase: C7J90_02460.
L-Methionine => S-Adenosyl-L-methionine. Orthophosphate + Diphosphate + S-Adenosyl-L-methionine <=> ATP + L-Methionine + H2O (R00177, EC 2.5.1.6). Catalysed by S-adenosylmethionine synthetase: C7J90_10445.
5-Methyltetrahydrofolate <=> Tetrahydrofolate. 5-Methyltetrahydrofolate + L-Homocysteine <=> Tetrahydrofolate + L-Methionine (R00946, EC 2.1.1.13). Catalysed by methionine synthase / methylenetetrahydrofolate reductase (NADH): C7J90_02805.
Tetrahydrofolate <=> 5,10-Methylenetetrahydrofolate. [Protein]-S8-aminomethyldihydrolipoyllysine + Tetrahydrofolate <=> Dihydrolipoylprotein + 5,10-Methylenetetrahydrofolate + Ammonia (R04125, EC 2.1.2.10). Catalysed by glycine cleavage system T protein (aminomethyltransferase): gcvT (C7J90_09235).
5,10-Methylenetetrahydrofolate <=> Dihydrofolate. dUMP + 5,10-Methylenetetrahydrofolate <=> Dihydrofolate + dTMP (R02101, EC 2.1.1.45). Catalysed by thymidylate synthase: C7J90_08790.
Dihydrofolate <=> Tetrahydrofolate. Tetrahydrofolate + NAD+ <=> Dihydrofolate + NADH + H+ (R00936, EC 1.5.1.3). Catalysed by dihydrofolate reductase: C7J90_08785.
Dihydrofolate <=> Tetrahydrofolate. Tetrahydrofolate + NADP+ <=> Dihydrofolate + NADPH + H+ (R00939, EC 1.5.1.3). Catalysed by dihydrofolate reductase: C7J90_08785.
5,10-Methylenetetrahydrofolate => 5-Methyltetrahydrofolate. 5-Methyltetrahydrofolate + NAD+ <=> 5,10-Methylenetetrahydrofolate + NADH + H+ (R07168, EC 1.5.1.54). Catalysed by methionine synthase / methylenetetrahydrofolate reductase (NADH): C7J90_02805.
5,10-Methenyltetrahydrofolate => Folinic acid. Folinic acid <=> 5,10-Methenyltetrahydrofolate + H2O (R02300, EC 2.1.2.10). Catalysed by glycine cleavage system T protein (aminomethyltransferase): gcvT.
Folinic acid => 5,10-Methenyltetrahydrofolate. ATP + Folinic acid + H+ <=> ADP + Orthophosphate + 5,10-Methenyltetrahydrofolate (R02301, EC 6.3.3.2). Catalysed by 5-formyltetrahydrofolate cyclo-ligase: C7J90_09300.
5,10-Methenyltetrahydrofolate => Tetrahydrofolate. 5'-Phosphoribosylglycinamide + 5,10-Methenyltetrahydrofolate + H2O <=> 5'-Phosphoribosyl-N-formylglycinamide + Tetrahydrofolate (R04326, EC 2.1.2.2). Catalysed by phosphoribosylglycinamide formyltransferase 1: C7J90_07165.
10-Formyltetrahydrofolate <=> Tetrahydrofolate. 10-Formyltetrahydrofolate + 5'-Phosphoribosylglycinamide <=> Tetrahydrofolate + 5'-Phosphoribosyl-N-formylglycinamide (R04325, EC 2.1.2.2). Catalysed by phosphoribosylglycinamide formyltransferase 1: C7J90_07165.
10-Formyltetrahydrofolate <=> Tetrahydrofolate. 10-Formyltetrahydrofolate + 1-(5'-Phosphoribosyl)-5-amino-4-imidazolecarboxamide <=> Tetrahydrofolate + 1-(5'-Phosphoribosyl)-5-formamido-4-imidazolecarboxamide (R04560, EC 2.1.2.3). Catalysed by phosphoribosylaminoimidazolecarboxamide formyltransferase / IMP cyclohydrolase: purH (C7J90_07170).
Folate => Tetrahydrofolate. Tetrahydrofolate + 2 NAD+ <=> Folate + 2 NADH + 2 H+ (R00937, EC 1.5.1.3). Catalysed by dihydrofolate reductase: C7J90_08785.
Folate => Tetrahydrofolate. Tetrahydrofolate + 2 NADP+ <=> Folate + 2 NADPH + 2 H+ (R00940, EC 1.5.1.3). Catalysed by dihydrofolate reductase: C7J90_08785.
Folate <=> Dihydrofolate. Dihydrofolate + NAD+ <=> Folate + NADH + H+ (R02235, EC 1.5.1.3). Catalysed by dihydrofolate reductase: C7J90_08785.
Folate <=> Dihydrofolate. Dihydrofolate + NADP+ <=> Folate + NADPH + H+ (R02236, EC 1.5.1.3). Catalysed by dihydrofolate reductase: C7J90_08785.

Other genes on the map:
C7J90_09230: aminomethyl-transferring glycine dehydrogenase subunit GcvPA [K00282; EC 1.4.4.2]
C7J90_09225: glycine dehydrogenase subunit 2 [K00283; EC 1.4.4.2]
lpdA (C7J90_07300): dihydrolipoyl dehydrogenase [K00382; EC 1.8.1.4]
lpdA (C7J90_09140): dihydrolipoyl dehydrogenase [K00382; EC 1.8.1.4]
gcvH (C7J90_06255): glycine cleavage system H protein [K02437]

Modules complete in this genome:
Tetrahydrofolate biosynthesis, GTP => THF (M00126)
C1-unit interconversion, prokaryotes (M00140)
Betaine biosynthesis, choline => betaine (M00555)
Glycine cleavage system (M00621)
